fructan degradation

Organism: Saccharum spontaneum
Source: WildsugarcaneCyc enzyme list, placed on PMN pathways by enzyme name (computationally predicted pathway/genome database)

Identifier: PWY-862
Synonyms: fructan mobilization
Pathway class: Sugar Biosynthesis; Polysaccharide Degradation
Expected taxonomic range: Embryophyta
Evidence in the reference record: computational

Summary (from the reference record of this pathway):
Fructans are soluble linear or branched polymers of fructose that have β-2,1- or β-2,6-linkage. They are among the few abundant storage carbohydrates in plants and are accumulated in roots, tubers, bulbs, stems, leaves, and seeds. In addition to their function as storage carbohydrates, fructans may have functions involved in drought and cold tolerance. Fructans are mobilized (or degraded) to fructose in the vacuole where they were initially accumulated. In plants, the degradation of fructans is catalyzed by fructan 1-exohydrolase which hydrolyzes the β-2,1-linkages and /or fructan 6-exohydrolase which hydrolyzes the β-2,6-linkages. The released fructose re-enters cell metabolism in the cytosol. Defoliation of grasses by grazing, mowing and cutting requires that they rejuvenate and regrow for survival. This kind of regrowth is a poorly understood phenomenon; temperate grasses which accumulate fructans, when defoliated induce the activity of fructan exohydrolases. This enzyme degrades fructans to provide the carbon source for regrowth [PMID 21317211]

Reaction steps:
1. a levan + H2O => D-fructofuranose + sucrose (EC 3.2.1.-; RXN-12220)
   no enzyme is linked to this step in the database
2. 6G,6-kestotetraose + H2O <=> 6G-kestotriose + D-fructose (EC 3.2.1.-; RXN-1863)
   no enzyme is linked to this step in the database
3. 1-kestotriose + H2O => D-fructofuranose + sucrose (EC 3.2.1.80; RXN-1841)
   enzyme: fructan 1-exohydrolase, encoded by SSPON.03G0025760-1B, SSPON.03G0025770-1P, SSPON.03G0025770-2P, SSPON.03G0025770-3D

Genes (4): SSPON.03G0025760-1B, SSPON.03G0025770-1P, SSPON.03G0025770-2P, SSPON.03G0025770-3D
